indole-3-acetate biosynthesis II in Fistulifera solaris
Subsystem of 16bestgem Fistulifera solaris, a genome-scale metabolic model of Fistulifera solaris. It holds 4 reactions and 25 genes.

reaction | equation | compartment | EC | gene rule | PMID
L-Tryptophan decarboxy-lyase | L-tryptophan + H+ → tryptamine + CO2 | cytosol | - | FisN_24Hh119 and FisN_24Lh119 | -
3-Indoleacetonitrile aminohydrolase | (indol-3-yl)acetonitrile + 2 H2O → (indol-3-yl)acetate + ammonium | cytosol | - | (FisN_8Lh208 and FisN_8Hh208) or (FisN_2Lh187 and FisN_2Hh187) | -
Indole-3-acetamide amidohydrolase | (indol-3-yl)acetamide + H2O → (indol-3-yl)acetate + ammonium | cytosol | - | (FisN_10Hh244 and FisN_10Lh244) or (FisN_12Lu181) or (FisN_6Hh421 and FisN_6Lh421) or (FisN_7Hh061 and FisN_7Lh061) | -
aspartate aminotransferase, mitochondrial | L-tryptophan + 2-oxoglutarate ⇌ (indol-3-yl)pyruvate + L-glutamate | cytosol | - | (FisN_22Hh121 and FisN_22Lh121) or (FisN_23Hh166 and FisN_21Hh146 and FisN_21Lh146 and FisN_23Lh166) or (FisN_6Lh204 and FisN_6Hh204) or (FisN_24Hh010 and FisN_24Lh010) or (FisN_23Hh166 and FisN_23Lh166) or (FisN_33Lh038 and FisN_33Hh038) or (FisN_21Lh146 and FisN_21Hh146) | -

Genes: FisN_24Hh119, FisN_24Lh119, FisN_8Lh208, FisN_8Hh208, FisN_2Lh187, FisN_2Hh187, FisN_10Hh244, FisN_10Lh244, FisN_12Lu181, FisN_6Hh421, FisN_6Lh421, FisN_7Hh061, FisN_7Lh061, FisN_22Hh121, FisN_22Lh121, FisN_23Hh166, FisN_21Hh146, FisN_21Lh146, FisN_23Lh166, FisN_6Lh204, FisN_6Hh204, FisN_24Hh010, FisN_24Lh010, FisN_33Lh038, FisN_33Hh038